Organism: Uria aalge. Proteins placed by automatic annotation (unreviewed entries).

Member: succinate-semialdehyde dehydrogenase (NAD(+)) (EC 1.2.1.24); succinate-semialdehyde dehydrogenase [NAD(P)(+)] (EC 1.2.1.16). Genes: Aldh5a1 (URIAAL_R05699, A0A7L3U6M4)
  succinate semialdehyde + NAD(+) + H2O = succinate + NADH + 2 H(+) [RHEA:13217]

Pathway: 4-aminobutanoate degradation (amino-acid degradation) in Uria aalge.
